A KEGG organism pathway
Organism: Ochotona princeps (American pika) (Eukaryotes > Animals > Mammals > Lagomorpha)
Genes are placed on KEGG's reference pathway by orthology. The organism may not use every step.

## Interactions and regulation (reference wiring, genes placed by orthology)
* Key: -> activation, -| inhibition, => induced expression, =| repressed expression, --- binding, -+- dissociation, ..> indirect effect, -/- lost interaction, ... state change.
* TRH -> TRHR
* TRHR -> GNA11 group (GNA11, GNA15, GNB1, GNB2, GNB3, GNB4, GNB5, GNG2, GNG3, GNG4, GNG5, GNG7, GNG8, GNG10, GNG11, GNG12, GNG14, GNG13, GNGT1, GNGT2, 101517012 [GNAQ], 101516767 [GNA14])
* GNA11 group -> PLCB3 group (PLCB3, PLCB1, PLCB4, PLCB2)
* NPPA -> NPR1; NPR3
* NPR1 -> 3',5'-Cyclic GMP
* 3',5'-Cyclic GMP -> PRKG1/PRKG2
* NPR3 -> GNAI1 group (GNAI1, GNAI3, GNAI2, GNAO1, GNB1, GNB2, GNB3, GNB4, GNB5, GNG2, GNG3, GNG4, GNG5, GNG7, GNG8, GNG10, GNG11, GNG12, GNG14, GNG13, GNGT1, GNGT2)
* GNAI1 group -| ADCY1 group (ADCY1, ADCY2, ADCY3, ADCY4, ADCY5, ADCY6, ADCY7, ADCY8, ADCY9)
* ADCY1 group -> 3',5'-Cyclic AMP
* 3',5'-Cyclic AMP -> PRKACA/PRKACB/101525119 [PKA]
* Urodilatin -> NPR3; NPR1
* GHRH -> GHRHR
* GHRHR -> GNB1 group (GNB1, GNB2, GNB3, GNB4, GNB5, GNG2, GNG3, GNG4, GNG5, GNG7, GNG8, GNG10, GNG11, GNG12, GNG14, GNG13, GNGT1, GNGT2, 101526074 [GNAS])
* GNB1 group -> ADCY1 group
* SST -> SSTR1 group (SSTR1, SSTR2, SSTR3, SSTR4, SSTR5)
* SSTR1 group -> GNAI1 group
* GNRH1 -> GNRHR
* GNRHR -> GNA11 group; GNB1 group
* CRH group (CRH, UCN, UCN3, UCN2) -> CRHR1/CRHR2
* CRHR1/CRHR2 -> GNA11 group; GNAI1 group; GNB1 group
* NPPB -> NPR1; NPR3
* NPPC -> NPR2; NPR3
* NPR2 -> 3',5'-Cyclic GMP
* L-Noradrenaline/L-Adrenaline -> ADRA1A/ADRA1B/ADRA1D; ADRA2A/ADRA2B; ADRB1/ADRB2/ADRB3
* ADRB1/ADRB2/ADRB3 -> GNB1 group; GNAI1 group
* ADRA2A/ADRA2B -> GNAI1 group
* ADRA1A/ADRA1B/ADRA1D -> GNA11 group
* HCRT -> HCRTR1/HCRTR2
* HCRTR1/HCRTR2 -> GNA11 group; GNB1 group
* PRLH -> PRLHR
* PRLHR -> GNA11 group; GNAI1 group
* AGT -> AGTR1; AGTR2
* AGTR2 -> GNAI1 group
* GNAI1 group -> NOS1
* AGTR1 -> GNA11 group
* HAMP -| SLC40A1
* Dopamine -> DRD1/DRD5; DRD2/DRD3; the complex of DRD1 + DRD2
* DRD2/DRD3 -> GNAI1 group
* DRD1/DRD5 -> GNB1 group
* DRD1 -> GNA11 group
* DRD1 --- DRD2
* PMCH -> MCHR1/MCHR2
* MCHR1/MCHR2 -> GNA11 group; GNAI1 group
* OXT -> OXTR
* OXTR -> GNA11 group
* AVP -> AVPR1A/AVPR1B; AVPR2
* AVPR2 -> GNA11 group
* AVPR1A/AVPR1B -> GNB1 group
* IGF1/IGF2 -> IGF1R
* IGF1R -> IRS1 group (IRS1, IRS2, IRS4, 101525112 [IRS3])
* IRS1 group -> PIK3CA group (PIK3CA, PIK3CB, PIK3CD, PIK3R1, PIK3R3, PIK3R2)
* INS -> INSR
* INSR -> IRS1 group
* GCG -> GCGR
* GCGR -> GNB1 group; GNA11 group
* PENK/PDYN/PNOC -> OPRD1 group (OPRD1, OPRK1, OPRM1, OPRL1)
* OPRD1 group -> GNA11 group; GNAI1 group
* TSHB/CGA/101518768 [CGA] -> TSHR
* TSHR -> GNB1 group; GNA11 group
* GH1 -> GHR
* GHR -> JAK2
* JAK2 -> STAT5A/101518842 [STAT5B]
* beta-Endorphin -> OPRD1 group
* IAPP -> CALCR/RAMP2
* CALCR/RAMP2 -> GNB1 group
* EPO -> EPOR
* EPOR -> JAK2
* GHRL -> GHSR
* GHSR -> GNB1 group; GNA11 group
* FSHB/CGA/101518768 [CGA] -> FSHR
* FSHR -> GNB1 group
* 3',5'-Cyclic AMP -> RAPGEF3/RAPGEF4
* LHB/CGA/101518768 [CGA] -> LHCGR
* LHCGR -> GNB1 group; GNA11 group
* alpha-Melanotropin/beta-Melanotropin/gamma-Melanotropin -> MC1R group (MC1R, MC2R, MC3R, MC4R, MC5R)
* MC1R group -> GNB1 group; GNAI1 group; GNA11 group
* Corticotropin -> MC1R group
* GAST -> CCKBR
* CCKBR -> GNA11 group; GNA12 group (GNA12, GNA13, GNB1, GNB2, GNB3, GNB4, GNB5, GNG2, GNG3, GNG4, GNG5, GNG7, GNG8, GNG10, GNG11, GNG12, GNG14, GNG13, GNGT1, GNGT2)
* GNA12 group -> RHOA/101535305 [RHOA]
* GUCA2B/GUCA2A -> GUCY2C
* GUCY2C -> 3',5'-Cyclic GMP
* CCK -> CCKAR/CCKBR
* CCKAR/CCKBR -> GNA11 group; GNA12 group
* GIP -> GIPR
* GIPR -> GNB1 group
* PRL -> PRLR
* PRLR -> JAK2
* JAK2 -> STAT3/STAT5A/101518842 [STAT5B]
* Triiodothyronine -> THRA/THRB
* VIP -> VIPR1/VIPR2
* VIPR1/VIPR2 -> GNB1 group; GNAI1 group; GNA11 group
* Glucagon-like peptide 1 -> GLP1R
* GLP1R -> GNB1 group; GNA11 group
* CALCB/CALCA -> CALCR
* CALCR -> GNB1 group; GNAI1 group; GNA11 group
* Triiodothyronine -> ITGAV/ITGB3
* ITGAV/ITGB3 -> PLCB3 group; SRC
* Thyroxine -> ITGAV/ITGB3
* Calcitonin gene-related peptide 1/Calcitonin gene-related peptide 2 -> CALCR
* MLN -> MLNR
* AMH -> AMHR2/101521699 [AMHR2]
* AMHR2/101521699 [AMHR2] -> SMAD1/SMAD5/SMAD9
* AMHR2/101521699 [AMHR2] --- ACVR1/BMPR1A/BMPR1B
* SMAD1/SMAD5/SMAD9 -> SMAD4
* Estradiol-17beta -> ESR1/ESR2; GPER1
* GPER1 -> GNB1 group
* ESR1/ESR2 -> SRC
* SRC -> PIK3CA group
* PTH -> PTH1R
* PTH1R -> GNA11 group; GNB1 group
* PTHLH -> PTH1R
* ADIPOQ -> ADIPOR1/ADIPOR2/101518948 [ADIPOR]
* ADIPOR1/ADIPOR2/101518948 [ADIPOR] -> APPL1
* APPL1 -> STK11
* LEP -> LEPR
* LEPR -> JAK2
* THPO -> MPL
* MPL -> JAK2

## Genes
* PIK3CA (101519449): phosphatidylinositol 4,5-bisphosphate 3-kinase catalytic subunit alpha isoform [K00922; EC 2.7.1.153]
* PIK3CB (101533024): phosphatidylinositol 4,5-bisphosphate 3-kinase catalytic subunit beta isoform [K00922; EC 2.7.1.153]
* PIK3CD (101533851): phosphatidylinositol 4,5-bisphosphate 3-kinase catalytic subunit delta isoform isoform X3 [K00922; EC 2.7.1.153]
* DIO1 (101524720): type I iodothyronine deiodinase [K01562; EC 1.21.99.4]
* PIK3R1 (101517982): phosphatidylinositol 3-kinase regulatory subunit alpha isoform X1 [K02649]
* PIK3R3 (101528030): phosphatidylinositol 3-kinase regulatory subunit gamma isoform X1 [K02649]
* PIK3R2 (101532354): phosphatidylinositol 3-kinase regulatory subunit beta [K02649]
* ADRA1A (101525165): alpha-1A adrenergic receptor [K04135]
* ADRA1B (101523367): alpha-1B adrenergic receptor [K04136]
* ADRA1D (101517429): alpha-1D adrenergic receptor [K04137]
* ADRA2A (101527118): alpha-2A adrenergic receptor [K04138]
* ADRA2B (101532634): alpha-2B adrenergic receptor [K04139]
* ADRB1 (101519586): beta-1 adrenergic receptor [K04141]
* ADRB2 (101520586): beta-2 adrenergic receptor [K04142]
* ADRB3 (101516551): beta-3 adrenergic receptor [K04143]
* DRD1 (101528562): D(1A) dopamine receptor [K04144]
* DRD2 (101521060): D(2) dopamine receptor isoform X1 [K04145]
* DRD3 (101517452): D(3) dopamine receptor isoform X2 [K04146]
* AGTR1 (101531941): type-1 angiotensin II receptor [K04166]
* AGTR2 (101518634): type-2 angiotensin II receptor [K04167]
* CCKAR (101529100): cholecystokinin receptor type A [K04194]
* CCKBR (101533832): gastrin/cholecystokinin type B receptor isoform X2 [K04195]
* MC1R (105941761): melanocyte-stimulating hormone receptor [K04199]
* MC2R (101533321): adrenocorticotropic hormone receptor [K04200]
* MC3R (101521714): melanocortin receptor 3 [K04201]
* MC4R (101518525): melanocortin receptor 4 [K04202]
* MC5R (101523993): melanocortin receptor 5 [K04203]
* OPRD1 (101526341): delta-type opioid receptor [K04213]
* OPRK1 (101517054): kappa-type opioid receptor [K04214]
* OPRM1 (101526686): mu-type opioid receptor isoform X1 [K04215]
* OPRL1 (101533175): nociceptin receptor isoform X1 [K04216]
* SSTR1 (101519511): somatostatin receptor type 1 [K04217]
* SSTR2 (101518573): somatostatin receptor type 2 [K04218]
* SSTR3 (101532390): somatostatin receptor type 3 [K04219]
* SSTR4 (101536751): somatostatin receptor type 4 [K04220]
* SSTR5 (101516787): somatostatin receptor type 5 [K04221]
* AVPR1A (101534050): vasopressin V1a receptor [K04226]
* AVPR1B (101531711): vasopressin V1b receptor [K04227]
* AVPR2 (101522604): vasopressin V2 receptor [K04228]
* OXTR (101526303): oxytocin receptor [K04229]
* HCRTR1 (101522493): orexin receptor type 1 [K04238]
* HCRTR2 (101526789): orexin receptor type 2 [K04239]
* GPER1 (101527429): G-protein coupled estrogen receptor 1 [K04246]
* FSHR (101527661): follicle-stimulating hormone receptor [K04247]
* LHCGR (101527912): lutropin-choriogonadotropic hormone receptor [K04248]
* TSHR (101519121): thyrotropin receptor [K04249]
* GNRHR (101521641): gonadotropin-releasing hormone receptor isoform X1 [K04280]
* TRHR (101532513): thyrotropin-releasing hormone receptor [K04282]
* GHSR (101522971): growth hormone secretagogue receptor type 1 [K04284]
* PRLHR (101534530): prolactin-releasing peptide receptor [K04314]
* MCHR1 (101520190): melanin-concentrating hormone receptor 1 [K04320]
* PRKACA (101516221): cAMP-dependent protein kinase catalytic subunit alpha [K04345; EC 2.7.11.11]
* 101525119: cAMP-dependent protein kinase catalytic subunit alpha-like [K04345; EC 2.7.11.11]
* PRKACB (101534210): cAMP-dependent protein kinase catalytic subunit beta isoform X1 [K04345; EC 2.7.11.11]
* GNA12 (101525794): guanine nucleotide-binding protein subunit alpha-12 isoform X1 [K04346]
* GNG12 (101519866): guanine nucleotide-binding protein G(I)/G(S)/G(O) subunit gamma-12 [K04347]
* GNG14 (101524512): putative guanine nucleotide-binding protein G(I)/G(S)/G(O) subunit gamma-14 [K04347]
* RAPGEF4 (101534512): rap guanine nucleotide exchange factor 4 [K04351]
* JAK2 (101518245): tyrosine-protein kinase JAK2 [K04447; EC 2.7.10.2]
* SMAD4 (101525575): mothers against decapentaplegic homolog 4 isoform X1 [K04501]
* RHOA (101525255): transforming protein RhoA isoform X1 [K04513]
* 101535305: transforming protein RhoA-like isoform X1 [K04513]
* INS (101533865): insulin [K04526]
* INSR (101530887): insulin receptor [K04527; EC 2.7.10.1]
* GNAO1 (101524943): guanine nucleotide-binding protein G(o) subunit alpha isoform X1 [K04534]
* GNB1 (101525483): guanine nucleotide-binding protein G(I)/G(S)/G(T) subunit beta-1 [K04536]
* GNB2 (101529615): guanine nucleotide-binding protein G(I)/G(S)/G(T) subunit beta-2 [K04537]
* GNB4 (101530547): guanine nucleotide-binding protein subunit beta-4 [K04538]
* GNB5 (101532346): guanine nucleotide-binding protein subunit beta-5 [K04539]
* GNG3 (101528746): guanine nucleotide-binding protein G(I)/G(S)/G(O) subunit gamma-3 [K04540]
* GNG4 (101531710): guanine nucleotide-binding protein G(I)/G(S)/G(O) subunit gamma-4 [K04541]
* GNG5 (101521396): guanine nucleotide-binding protein G(I)/G(S)/G(O) subunit gamma-5 [K04542]
* GNG7 (101516538): guanine nucleotide-binding protein G(I)/G(S)/G(O) subunit gamma-7 [K04543]
* GNG8 (101516227): guanine nucleotide-binding protein G(I)/G(S)/G(O) subunit gamma-8 [K04544]
* GNG10 (101531323): guanine nucleotide-binding protein G(I)/G(S)/G(O) subunit gamma-10 [K04545]
* GNG11 (101531879): guanine nucleotide-binding protein G(I)/G(S)/G(O) subunit gamma-11 [K04546]
* GNG13 (101535404): guanine nucleotide-binding protein G(I)/G(S)/G(O) subunit gamma-13 [K04547]
* GNGT1 (101531647): guanine nucleotide-binding protein G(T) subunit gamma-T1 [K04548]
* GNGT2 (101534148): guanine nucleotide-binding protein G(I)/G(S)/G(O) subunit gamma-T2 [K04549]
* CALCR (101531421): calcitonin receptor [K04576]
* CRHR1 (101519963): corticotropin-releasing factor receptor 1 isoform X1 [K04578]
* CRHR2 (101532200): corticotropin-releasing factor receptor 2 isoform X2 [K04579]
* GIPR (101519647): gastric inhibitory polypeptide receptor [K04580]
* GLP1R (101525366): glucagon-like peptide 1 receptor [K04581]
* GCGR (101531681): glucagon receptor [K04583]
* GHRHR (101531247): growth hormone-releasing hormone receptor [K04584]
* PTH1R (101536405): parathyroid hormone/parathyroid hormone-related peptide receptor [K04585]
* VIPR1 (101524391): vasoactive intestinal polypeptide receptor 1 [K04589]
* VIPR2 (101527025): vasoactive intestinal polypeptide receptor 2 isoform X1 [K04590]
* GNAI1 (101516368): guanine nucleotide-binding protein G(i) subunit alpha-1 [K04630]
* GNAI3 (101525340): guanine nucleotide-binding protein G(i) subunit alpha [K04630]
* GNAI2 (101531957): guanine nucleotide-binding protein G(i) subunit alpha-2 [K04630]
* 101526074: neuroendocrine secretory protein 55-like [K04632]
* 101517012: guanine nucleotide-binding protein G(q) subunit alpha [K04634]
* GNA11 (101518174): guanine nucleotide-binding protein subunit alpha-11 [K04635]
* 101516767: guanine nucleotide-binding protein subunit alpha-14 [K04636]
* GNA15 (101518418): guanine nucleotide-binding protein subunit alpha-15 [K04637]
* GNA13 (101522146): guanine nucleotide-binding protein subunit alpha-13 isoform X1 [K04639]
* AMH (101519639): muellerian-inhibiting factor [K04665]
* AMHR2 (101521464): anti-Muellerian hormone type-2 receptor [K04672; EC 2.7.11.30]
* 101521699: anti-Muellerian hormone type-2 receptor-like [K04672; EC 2.7.11.30]
* BMPR1A (101534297): bone morphogenetic protein receptor type-1A [K04673; EC 2.7.11.30]
* ACVR1 (101528675): activin receptor type-1 isoform X1 [K04675; EC 2.7.11.30]
* SMAD1 (101521562): mothers against decapentaplegic homolog 1 [K04676]
* STAT3 (101528287): signal transducer and activator of transcription 3 isoform X2 [K04692]
* MCHR2 (101527448): melanin-concentrating hormone receptor 2 [K05054]
* LEPR (101536261): leptin receptor isoform X1 [K05062]
* EPOR (101517852): erythropoietin receptor [K05079]
* GHR (101516827): growth hormone receptor [K05080]
* PRLR (101530360): prolactin receptor isoform X1 [K05081]
* MPL (101531272): thrombopoietin receptor [K05082]
* IGF1R (101535483): insulin-like growth factor 1 receptor isoform X1 [K05087; EC 2.7.10.1]
* CCK (101524155): cholecystokinin [K05226]
* POMC (101521946): pro-opiomelanocortin [K05228]
* PMCH (101526416): pro-MCH [K05229]
* SST (101532252): somatostatin [K05237]
* AVP (101529690): vasopressin-neurophysin 2-copeptin [K05242]
* OXT (101529945): oxytocin-neurophysin 1 [K05243]
* HCRT (101527530): orexin [K05246]
* FSHB (101527214): follitropin subunit beta [K05250]
* TSHB (101527959): thyrotropin subunit beta [K05251]
* GNRH1 (101522363): progonadoliberin-1 isoform X1 [K05252]
* TRH (101534208): thyrotropin releasing hormone [K05253]
* GHRL (101531797): appetite-regulating hormone [K05254]
* CRH (101530121): corticoliberin [K05256]
* UCN3 (101528412): urocortin-3 [K05257]
* UCN2 (101533628): urocortin-2 [K05257]
* GIP (105942139): gastric inhibitory polypeptide [K05258]
* GCG (101522840): pro-glucagon [K05259]
* GHRH (101533497): somatoliberin isoform X1 [K05260]
* PTH (101523071): parathyroid hormone [K05261]
* VIP (101520874): VIP peptides isoform X1 [K05264]
* MLN (101518805): promotilin [K05265]
* MLNR (101524371): motilin receptor [K05266]
* PRLH (118757870): prolactin-releasing peptide [K05269]
* LEP (101526428): leptin [K05424]
* EPO (101530535): erythropoietin [K05437]
* GH1 (101530491): somatotropin [K05438]
* PRL (101535717): prolactin isoform X1 [K05439]
* IGF1 (101526004): insulin-like growth factor I isoform X2 [K05459]
* THRA (101530950): thyroid hormone receptor alpha isoform X1 [K05547]
* SRC (101517070): proto-oncogene tyrosine-protein kinase Src isoform X2 [K05704; EC 2.7.10.2]
* DRD5 (101535903): LOW QUALITY PROTEIN: D(1B) dopamine receptor [K05840]
* PLCB3 (101520538): 1-phosphatidylinositol 4,5-bisphosphate phosphodiesterase beta-3 isoform X2 [K05858; EC 3.1.4.11]
* PLCB1 (101524349): 1-phosphatidylinositol 4,5-bisphosphate phosphodiesterase beta-1 isoform X1 [K05858; EC 3.1.4.11]
* PLCB4 (101524739): 1-phosphatidylinositol 4,5-bisphosphate phosphodiesterase beta-4 isoform X1 [K05858; EC 3.1.4.11]
* PLCB2 (101529337): 1-phosphatidylinositol 4,5-bisphosphate phosphodiesterase beta-2 [K05858; EC 3.1.4.11]
* ITGAV (101535157): integrin alpha-V [K06487]
* ITGB3 (101535964): integrin beta-3 [K06493]
* THPO (101531307): thrombopoietin [K06854]
* IRS2 (101527103): insulin receptor substrate 2 [K07187]
* ADIPOQ (101533464): adiponectin [K07296]
* 101518948: adiponectin receptor [K07297]
* ADIPOR1 (101522527): adiponectin receptor protein 1 isoform X2 [K07297]
* ADIPOR2 (101532910): adiponectin receptor protein 2 [K07297]
* STK11 (101531468): serine/threonine-protein kinase STK11 [K07298; EC 2.7.11.1]
* PRKG1 (101526065): cGMP-dependent protein kinase 1 isoform X1 [K07376; EC 2.7.11.12]
* GNB3 (101536793): guanine nucleotide-binding protein G(I)/G(S)/G(T) subunit beta-3 isoform X1 [K07825]
* GNG2 (101528942): guanine nucleotide-binding protein G(I)/G(S)/G(O) subunit gamma-2 [K07826]
* RAPGEF3 (101523807): rap guanine nucleotide exchange factor 3 [K08014]
* IAPP (101530638): islet amyloid polypeptide [K08039]
* ADCY1 (101533323): adenylate cyclase type 1 [K08041; EC 4.6.1.1]
* ADCY2 (101528674): adenylate cyclase type 2 [K08042; EC 4.6.1.1]
* ADCY3 (101529277): adenylate cyclase type 3 isoform X1 [K08043; EC 4.6.1.1]
* ADCY4 (101527552): adenylate cyclase type 4 isoform X2 [K08044; EC 4.6.1.1]
* ADCY5 (101526286): adenylate cyclase type 5 [K08045; EC 4.6.1.1]
* ADCY6 (101528764): adenylate cyclase type 6 isoform X1 [K08046; EC 4.6.1.1]
* ADCY7 (101519430): adenylate cyclase type 7 [K08047; EC 4.6.1.1]
* ADCY8 (101523667): adenylate cyclase type 8 isoform X1 [K08048; EC 4.6.1.1]
* ADCY9 (101517485): adenylate cyclase type 9 [K08049; EC 4.6.1.1]
* SLC16A10 (101521049): MFS transporter, MCT family, solute carrier family 16 (monocarboxylic acid transporters), member 10 [K08187]
* SLC16A2 (101529146): MFS transporter, MCT family, solute carrier family 16 (monocarboxylic acid transporters), member 2 [K08231]
* THRB (101519690): thyroid hormone receptor beta isoform X1 [K08362]
* RAMP2 (101532571): receptor activity modifying protein 2 [K08448]
* LHB (101527343): lutropin subunit beta [K08521]
* 101518768: glycoprotein hormones alpha chain [K08522]
* CGA (101519006): glycoprotein hormones alpha chain [K08522]
* ESR1 (101521523): estrogen receptor isoform X2 [K08550]
* ESR2 (101527550): LOW QUALITY PROTEIN: estrogen receptor beta [K08551]
* APPL1 (101525739): DCC-interacting protein 13-alpha [K08733]
* SLCO1C1 (101529556): solute carrier organic anion transporter family, member 1C [K08747]
* AGT (101532109): angiotensinogen [K09821]
* STAT5A (101519331): signal transducer and activator of transcription 5A [K11223]
* 101518842: signal transducer and activator of transcription 5B [K11224]
* GUCY2C (101523873): heat-stable enterotoxin receptor [K12320; EC 4.6.1.2]
* NPR1 (101521077): atrial natriuretic peptide receptor 1 [K12323; EC 4.6.1.2]
* NPR2 (101532437): atrial natriuretic peptide receptor 2 isoform X2 [K12324; EC 4.6.1.2]
* NPR3 (101516902): atrial natriuretic peptide clearance receptor [K12325]
* CALCB (101520370): calcitonin gene-related peptide 2 [K12332]
* CALCA (101520772): calcitonin [K12332]
* NPPA (101524664): natriuretic peptides A [K12334]
* NPPB (101524434): natriuretic peptide B [K12335]
* NPPC (101519569): natriuretic peptide C [K12336]
* NOS1 (101522087): nitric oxide synthase, brain isoform X2 [K13240; EC 1.14.13.39]
* BMPR1B (101522569): bone morphogenetic protein receptor type-1B [K13578; EC 2.7.11.30]
* GAST (101523093): gastrin [K13768]
* IGF2 (101534278): insulin-like growth factor II [K13769]
* SLC40A1 (101532488): solute carrier family 40 member 1 [K14685]
* HEPHL1 (101520654): ferroxidase HEPHL1 [K14735; EC 1.16.3.1]
* HEPH (101529399): hephaestin isoform X1 [K14735; EC 1.16.3.1]
* PDYN (101534059): proenkephalin-B [K15840]
* IRS1 (101526197): insulin receptor substrate 1 [K16172]
* SMAD5 (101531816): mothers against decapentaplegic homolog 5 [K16790]
* SMAD9 (101527268): mothers against decapentaplegic homolog 9 [K16791]
* 101525112: insulin receptor substrate 1-like [K17445]
* IRS4 (101528328): LOW QUALITY PROTEIN: insulin receptor substrate 4 [K17446]
* DIO2 (101519356): type II iodothyronine deiodinase [K17904; EC 1.21.99.4]
* PENK (101529668): proenkephalin-A [K18832]
* PRKG2 (101534728): cGMP-dependent protein kinase 2 isoform X1 [K19477; EC 2.7.11.12]
* PTHLH (101516371): parathyroid hormone-related hormone [K22608]
* HAMP (101531691): hepcidin [K23106]
* UCN (101516494): urocortin [K23142]
* GUCA2B (101532398): guanylate cyclase activator 2 [K25556]
* GUCA2A (101536352): guanylate cyclase activator 2 [K25556]
* PNOC (101527868): prepronociceptin [K25696]

Name of this pathway: Hormone signaling - Ochotona princeps (American pika)
KEGG pathway opi04081
Class: Environmental Information Processing > Signaling molecules and interaction
